Hydrogen sulfide biosynthesis in Aureobasidium pullulans EXF-150

Class: Sulfur metabolism. Proteins placed by automatic annotation (unreviewed entries).

Sub-pathway: sulfite from sulfate
Step 1 of 3: sulfate adenylyltransferase (EC 2.7.7.4); adenylyl-sulfate kinase (EC 2.7.1.25). Genes: MET3 (M438DRAFT_8020, A0A074XVI6)
  sulfate + ATP + H(+) = adenosine 5'-phosphosulfate + diphosphate [RHEA:18133]
  adenosine 5'-phosphosulfate + ATP = 3'-phosphoadenylyl sulfate + ADP + H(+) [RHEA:24152]
Step 2 of 3: adenylyl-sulfate kinase (EC 2.7.1.25). Genes: M438DRAFT_332059 (A0A074XPW6)
  adenosine 5'-phosphosulfate + ATP = 3'-phosphoadenylyl sulfate + ADP + H(+) [RHEA:24152]
